Pathway: Ascorbate and aldarate metabolism - Xanthobacter versatilis
KEGG pathway xau00053
Organism: Xanthobacter versatilis (Prokaryotes > Bacteria > Alphaproteobacteria > Xanthobacter)
The steps and any description are KEGG's general ones. This genome's genes are matched to them by orthology.
Class: Metabolism > Carbohydrate metabolism

UDP-GlcA/GalA biosynthesis, UDP-Glc => UDP-GlcA => UDP-GalA (module M00999, complete in this genome):
1. UDP-glucose => UDP-glucuronate. UDP-glucose + H2O + 2 NAD+ <=> UDP-glucuronate + 2 NADH + 2 H+ (R00286, EC 1.1.1.22). Catalysed by UDPglucose 6-dehydrogenase: Xaut_3551.
2. UDP-glucuronate <=> UDP-D-galacturonate (R01385, EC 5.1.3.6). Catalysed by UDP-glucuronate 4-epimerase: Xaut_3569.

Further reactions:
L-Gulonate <=> L-Gulono-1,4-lactone. L-Gulono-1,4-lactone + H2O <=> L-Gulonate (R02933, EC 3.1.1.17). Catalysed by gluconolactonase: Xaut_4321.
L-Galactose => L-Galactono-1,4-lactone. L-Galactose + NAD+ <=> L-Galactono-1,4-lactone + NADH + H+ (R07675, EC 1.1.1.122). Catalysed by D-threo-aldose 1-dehydrogenase: Xaut_1060.
D-Glucuronolactone <=> D-Glucarate. D-Glucuronolactone + NAD+ + 2 H2O <=> D-Glucarate + NADH + H+ (R02957, EC 1.2.1.3). Catalysed by aldehyde dehydrogenase (NAD+): Xaut_1357.
5-Dehydro-4-deoxy-D-glucarate <=> 2,5-Dioxopentanoate. 5-Dehydro-4-deoxy-D-glucarate <=> 2,5-Dioxopentanoate + H2O + CO2 (R02279, EC 4.2.1.41). Catalysed by 5-dehydro-4-deoxyglucarate dehydratase: Xaut_3371.
2,5-Dioxopentanoate <=> 2-Oxoglutarate. 2,5-Dioxopentanoate + NADP+ + H2O <=> 2-Oxoglutarate + NADPH + H+ (R00264, EC 1.2.1.26, 1.2.1.3). Catalysed by aldehyde dehydrogenase (NAD+): Xaut_1357; 2,5-dioxopentanoate dehydrogenase: Xaut_3374.
2-Dehydro-3-deoxy-L-arabinonate <=> 2,5-Dioxopentanoate. 2-Dehydro-3-deoxy-L-arabinonate <=> 2,5-Dioxopentanoate + H2O (R02278, EC 4.2.1.43). Catalysed by 2-keto-3-deoxy-L-arabinonate dehydratase: Xaut_1021.
D-Galacturonate => D-Galactaro-1,5-lactone. D-Galacturonate + NAD+ <=> D-Galactaro-1,5-lactone + NADH + H+ (R10841, EC 1.1.1.203). Catalysed by uronate dehydrogenase: Xaut_3373.
D-Galactaro-1,5-lactone <=> D-Galactaro-1,4-lactone (R10846, EC 5.4.1.4). Catalysed by D-galactarolactone isomerase: Xaut_3369.
D-Galactaro-1,4-lactone <=> 5-Dehydro-4-deoxy-D-glucarate (R10847, EC 5.5.1.27). Catalysed by D-galactarolactone cycloisomerase: Xaut_3370.
L-Arabinonate <=> 2-Dehydro-3-deoxy-L-arabinonate. L-Arabinonate <=> 2-Dehydro-3-deoxy-L-arabinonate + H2O (R02522, EC 4.2.1.25). Catalysed by L-arabonate dehydrase: Xaut_1022.

Modules complete in this genome:
UDP-GlcA/GalA biosynthesis, UDP-Glc => UDP-GlcA => UDP-GalA (M00999)
